Galactose metabolism in Rhizopogon vinicolor AM-OR11-026

Class: Carbohydrate metabolism. Proteins placed by automatic annotation (unreviewed entries).

Member: galactokinase (EC 2.7.1.6). Genes: K503DRAFT_825818 (A0A1B7NCV8)
  alpha-D-galactose + ATP = alpha-D-galactose 1-phosphate + ADP + H(+) [RHEA:13553]
Member: UDP-glucose--hexose-1-phosphate uridylyltransferase (EC 2.7.7.12). Genes: K503DRAFT_861956 (A0A1B7NGA0)
  alpha-D-galactose 1-phosphate + UDP-alpha-D-glucose = alpha-D-glucose 1-phosphate + UDP-alpha-D-galactose [RHEA:13989]
